Organism: Brassica napus
Source: MapMan bin assignment (PLAZA 5.0)

Genes assigned to this bin (4):
A02p41460, A09p07230, C02p61390, C09p08080

MapMan bin: RNA biosynthesis > RNA polymerase II-dependent transcription > transcription elongation > PAF1C transcription initiation and elongation complex > component VIP4/LEO1
Identifier: 15.3.5.1.2
Parent bin: RNA biosynthesis > RNA polymerase II-dependent transcription > transcription elongation > PAF1C transcription initiation and elongation complex
